L-phenylalanine degradation in Gemmobacter aquatilis

Class: Amino-acid degradation. Proteins placed by automatic annotation (unreviewed entries).

Other members. Genes: SAMN04488103_10115 (A0A1H7Y290)
